Histidine metabolism - Bacillus paramycoides JYZ-SD5
KEGG pathway bpay00340
Organism: Bacillus paramycoides JYZ-SD5 (Prokaryotes > Bacteria > Bacilli > Caryophanales)
Genes are placed on KEGG's reference pathway by orthology. The organism may not use every step.
Only part of this genome's gene assignments is listed here.
Class: Metabolism > Amino acid metabolism

Reactions
3-(Imidazol-4-yl)-2-oxopropyl phosphate <=> L-Histidinol phosphate. L-Histidinol phosphate + 2-Oxoglutarate <=> 3-(Imidazol-4-yl)-2-oxopropyl phosphate + L-Glutamate (R03243, EC 2.6.1.9). Catalysed by histidinol-phosphate aminotransferase: hisC (AAG068_07650), hisC (AAG068_14465).
Urocanate => 4-Imidazolone-5-propanoate. 4-Imidazolone-5-propanoate <=> Urocanate + H2O (R02914, EC 4.2.1.49). Catalysed by urocanate hydratase: hutU (AAG068_17925).
